Acetyl-CoA biosynthesis in Pseudomonas moraviensis

Class: Metabolic intermediate biosynthesis. Proteins placed by automatic annotation (unreviewed entries).

Sub-pathway: acetyl-CoA from acetate
Step 2 of 2: phosphate acetyltransferase (EC 2.3.1.8). Genes: CKQ80_09025 (A0A2A2PJN9)
  acetyl-CoA + phosphate = acetyl phosphate + CoA [RHEA:19521]
